Cellular respiration > oxidative phosphorylation > cytochrome c > CCM cytochrome c maturation system (system I) > CcmABC complex > ATP-binding component CcmA
Vanilla planifolia, MapMan bin assignment (PLAZA 5.0)

Identifier: 2.4.4.2.1.1
Parent bin: Cellular respiration > oxidative phosphorylation > cytochrome c > CCM cytochrome c maturation system (system I) > CcmABC complex

Genes assigned to this bin (1):
- HPP92_015883
